Organism: Chara braunii
Source: MapMan bin assignment (PLAZA 5.0)

Genes assigned to this bin (1):
- CBR_g54098

MapMan bin: Solute transport > channels > fluoride anion export channel (FEX)
Identifier: 24.3.16
Parent bin: Solute transport > channels
